TCA cycle in Halomicroarcula marina DT1

Genome GCF_024218775.1 (Euryarchaeota); 10 of 16 orthologous groups present.

- GltA, Citrate synthase (COG0372; EC 2.3.3.16): NJQ44_RS00160 (WP_254272664.1, 381 aa)
  oxaloacetate + acetyl-CoA + H2O = citrate + CoA + H(+)
- AcnA, Aconitase A (COG1048; EC 4.2.1.3): NJQ44_RS02125 (WP_254273034.1, 657 aa)
  citrate = D-threo-isocitrate
- Icd, Isocitrate dehydrogenase (COG0538; EC 1.1.1.42): NJQ44_RS14540 (WP_254272074.1, 420 aa)
  D-threo-isocitrate + NADP(+) = 2-oxoglutarate + CO2 + NADPH
- LeuB, Isocitrate dehydrogenase (COG0473; EC 1.1.1.42): NJQ44_RS11180 (WP_254271435.1, 326 aa)
  D-threo-isocitrate + NADP(+) = 2-oxoglutarate + CO2 + NADPH
- SucD, Succinyl-CoA synthetase, alpha subunit (COG0074; EC 6.2.1.5): NJQ44_RS08330 (WP_254274223.1, 290 aa)
  succinate + ATP + CoA = succinyl-CoA + ADP + phosphate
- SucC, Succinyl-CoA synthetase, beta subunit (COG0045; EC 6.2.1.5): NJQ44_RS08335 (WP_254274224.1, 382 aa)
  succinate + ATP + CoA = succinyl-CoA + ADP + phosphate
- SdhA, Succinate dehydrogenase, flavoprotein subunit (COG1053; EC 1.3.5.1): NJQ44_RS10075 (WP_254271219.1, 608 aa)
  a quinone + succinate = fumarate + a quinol
- SdhB/FrdB, Succinate dehydrogenase, Fe-S protein subunit (COG0479; EC 1.3.5.1): NJQ44_RS10070 (WP_254271218.1, 294 aa)
  a quinone + succinate = fumarate + a quinol
- FumC, Fumarase hydratase, class II (COG0114; EC 4.2.1.2): NJQ44_RS07510 (WP_254274064.1, 468 aa)
  (S)-malate = fumarate + H2O
- Mdh, Malate dehydrogenase (COG0039; EC 1.1.1.37): NJQ44_RS00805 (WP_254272783.1, 304 aa)
  (S)-malate + NAD(+) = oxaloacetate + NADH + H(+)
Not found in this genome: AcnB (COG1049), IcdM (COG2838), SucA (COG0567), TtdA (COG1951), FumA (COG1838), AllD (COG2055)
